Inorganic Ion Transport and Metabolism in Amycolatopsis taiwanensis DSM 45107
Subsystem of EMBL GEMs Amycolatopsis taiwanensis DSM 45107, a genome-scale metabolic model of Amycolatopsis taiwanensis DSM 45107. It holds 37 reactions and 28 genes.
The model file names no subsystems; reactions are grouped by the subsystem or pathway that their identifiers have in BiGG, VMH, KEGG or MetaCyc, so a group may be only a fragment of its pathway.

1. Glycosyl transferase
   Enterochelin + UDPglucose → H+ + UDP + Enterobactin monoglycosylated  (cytosol)
   Genes: WP_027942056.1

2. Glycosyl transferase
   UDPglucose + Enterobactin monoglycosylated → H+ + UDP + Salmochelin-S4  (cytosol)
   Genes: WP_027942056.1

3. FMNH2-dependent monooxygenase, EC 1.14.14.5
   Reduced FMN + Isethionic acid + O2 → FMN + Glycolaldehyde + H+ + H2O + Sulfite  (cytosol)
   Genes: WP_027944102.1 or WP_027945790.1 or WP_052371968.1

4. FMNH2-dependent monooxygenase (methanesulfonate), EC 1.14.14.5
   Reduced FMN + Methanesulfonate + O2 → Formaldehyde + FMN + H+ + H2O + Sulfite  (cytosol)
   Genes: WP_027944102.1 or WP_027945790.1 or WP_052371968.1

5. FMNH2-dependent monooxygenase (ethanesulfonate)
   Ethanesulfonate + Reduced FMN + O2 → Acetaldehyde + FMN + H+ + H2O + Sulfite  (cytosol)
   Genes: WP_027944102.1 or WP_027945790.1 or WP_052371968.1

6. FMNH2-dependent monooxygenase (butanesulfonate), EC 1.14.14.5
   Butanesulfonate + Reduced FMN + O2 → Butanal + FMN + H+ + H2O + Sulfite  (cytosol)
   Genes: WP_027944102.1 or WP_027945790.1 or WP_052371968.1

7. FMNH2-dependent monooxygenase (sulfoacetate)
   Reduced FMN + O2 + Sulfoacetate → FMN + Glyoxylate + H+ + H2O + Sulfite  (cytosol)
   Genes: WP_027944102.1 or WP_027945790.1 or WP_052371968.1

8. Enterochelin transport (secretion periplasm)
   Enterochelin [periplasm] + H+ [periplasm] → H+ [cytosol] + Enterochelin [extracellular space]
   Genes: WP_043840655.1

9. Mercury (Hg+2) ABC transporter (periplasm)
   ATP [cytosol] + H2O [cytosol] + Hg2+ [cytosol] → ADP [cytosol] + H+ [cytosol] + Phosphate [cytosol] + Hg2+ [periplasm]
   Genes: WP_027941827.1

10. Mercury (Hg+2) transport out via proton antiport (periplasm)
   Hg2+ [cytosol] + H+ [periplasm] → H+ [cytosol] + Hg2+ [periplasm]
   Genes: WP_027942963.1

11. Magnesium (Mg+2) ABC transporter (ubtake, periplasm), EC 3.6.3.2
   ATP [cytosol] + H2O [cytosol] + Magnesium [periplasm] → ADP [cytosol] + H+ [cytosol] + Magnesium [cytosol] + Phosphate [cytosol]
   Genes: WP_027942187.1 or WP_027945007.1 or WP_052371878.1

12. Manganese (Mn+2) transport out via proton antiport (periplasm)
   Mn2+ [cytosol] + H+ [periplasm] → H+ [cytosol] + Mn2+ [periplasm]
   Genes: WP_027942963.1 or WP_084143127.1

13. Sodium proton antiporter (H:NA is 2) (periplasm)
   Sodium [cytosol] + 2 H+ [periplasm] → 2 H+ [cytosol] + Sodium [periplasm]
   Genes: WP_027946638.1

14. Sodium transport out via proton antiport (cytoplasm to periplasm)
   Sodium [cytosol] + H+ [periplasm] → H+ [cytosol] + Sodium [periplasm]
   Genes: WP_027944139.1 or WP_027945489.1 or WP_027947259.1 or WP_084143604.1

15. Ammonia reversible transport (periplasm)
   Ammonium [periplasm] ⇌ Ammonium [cytosol]
   Genes: WP_027946127.1 (can also be spontaneous)

16. Nickle (Ni+2) ABC transporter (periplasm), EC 3.6.3.24
   ATP [cytosol] + H2O [cytosol] + Nickel [cytosol] → ADP [cytosol] + H+ [cytosol] + Phosphate [cytosol] + Nickel [periplasm]
   Genes: WP_027941827.1

17. Nickle (Ni+2) transport out via proton antiport (periplasm)
   Nickel [cytosol] + H+ [periplasm] → H+ [cytosol] + Nickel [periplasm]
   Genes: WP_027942963.1 or WP_084143127.1

18. O2 transport via diffusion (periplasm)
   O2 [periplasm] ⇌ O2 [cytosol]
   Genes: none (spontaneous)

19. Phosphate reversible transport via symport (periplasm)
   H+ [periplasm] + Phosphate [periplasm] ⇌ H+ [cytosol] + Phosphate [cytosol]

20. Salmochelin S4 transport secretion periplasm
   H+ [periplasm] + Salmochelin-S4 [periplasm] → H+ [cytosol] + Salmochelin-S4 [extracellular space]

21. Cadmium (Cd+2) ABC transporter (periplasm), EC 3.6.3.46
   ATP [cytosol] + Cadmium [cytosol] + H2O [cytosol] → ADP [cytosol] + H+ [cytosol] + Phosphate [cytosol] + Cadmium [periplasm]
   Genes: WP_027941827.1

22. Cadmium (+2) transport in via permease (no H+)
   Cadmium [periplasm] → Cadmium [cytosol]

23. Cadmium (Cd+2) transport out via proton antiport (periplasm)
   Cadmium [cytosol] + H+ [periplasm] → H+ [cytosol] + Cadmium [periplasm]
   Genes: WP_027942963.1 or WP_084143127.1

24. Cobalt (Co+2) ABC transporter (periplasm)
   ATP [cytosol] + Co2+ [cytosol] + H2O [cytosol] → ADP [cytosol] + H+ [cytosol] + Phosphate [cytosol] + Co2+ [periplasm]
   Genes: WP_027941827.1 or WP_084143071.1

25. Cobalt II transport via ABC system periplasm I
   ATP [cytosol] + H2O [cytosol] + Co2+ [periplasm] → ADP [cytosol] + Co2+ [cytosol] + H+ [cytosol] + Phosphate [cytosol]

26. Cobalt (Co+2) transport out via proton antiport (periplasm)
   Co2+ [cytosol] + H+ [periplasm] → H+ [cytosol] + Co2+ [periplasm]
   Genes: WP_027942963.1 or WP_084143127.1

27. Cobalt transport in via permease (no H+)
   Co2+ [periplasm] → Co2+ [cytosol]

28. Copper (Cu+2) ABC transporter (periplasm), EC 3.6.3.4
   ATP [cytosol] + Cu2+ [cytosol] + H2O [cytosol] → ADP [cytosol] + H+ [cytosol] + Phosphate [cytosol] + Cu2+ [periplasm]
   Genes: WP_027941827.1 or WP_084143916.1

29. Copper transport in via permease (no H+)
   Cu2+ [periplasm] → Cu2+ [cytosol]

30. Iron (II) transport via ABC system (periplasm)
   ATP [cytosol] + H2O [cytosol] + Fe2+ [periplasm] → ADP [cytosol] + Fe2+ [cytosol] + H+ [cytosol] + Phosphate [cytosol]
   Genes: WP_027941088.1

31. Iron (Fe+2) transport out via proton antiport (periplasm)
   Fe2+ [cytosol] + H+ [periplasm] → H+ [cytosol] + Fe2+ [periplasm]
   Genes: WP_027942963.1

32. Iron (II) transport in via proton symport (periplasm)
   Fe2+ [periplasm] + H+ [periplasm] → Fe2+ [cytosol] + H+ [cytosol]
   Genes: WP_027944199.1

33. Ferroxidase, EC 1.16.3.1
   4 Fe2+ + 4 H+ + O2 → 4 Fe3+ + 2 H2O  (periplasm)
   Genes: WP_027941670.1 or WP_027942210.1 or WP_027945084.1 or WP_052371831.1

34. Potassium transport in via proton symport (periplasm)
   H+ [periplasm] + Potassium [periplasm] → H+ [cytosol] + Potassium [cytosol]
   Genes: WP_027947035.1 or WP_052371615.1

35. Potassium transport out via proton antiport (periplasm)
   Potassium [cytosol] + H+ [periplasm] → H+ [cytosol] + Potassium [periplasm]
   Genes: WP_027945489.1 or WP_027946640.1 or WP_027947259.1 or WP_084143604.1

36. Zinc (Zn+2) ABC transporter, efflux (periplasm), EC 3.6.3.5
   ATP [cytosol] + H2O [cytosol] + Zinc [cytosol] → ADP [cytosol] + H+ [cytosol] + Phosphate [cytosol] + Zinc [periplasm]
   Genes: WP_027941827.1

37. Zinc transport in via permease (no H+)
   Zinc [periplasm] → Zinc [cytosol]